Methionine Metabolism in Caloramator quimbayensis USBA 833
Subsystem of EMBL GEMs Caloramator quimbayensis USBA 833, a genome-scale metabolic model of Caloramator quimbayensis USBA 833. It holds 6 reactions and 5 genes.
The model file names no subsystems; reactions are grouped by the subsystem or pathway that their identifiers have in BiGG, VMH, KEGG or MetaCyc, so a group may be only a fragment of its pathway.

1. Cystathionine b-lyase, EC 4.4.1.8
   L-Cystathionine + H2O => L-Homocysteine + Ammonium + Pyruvate  (cytosol)
   Genes: WP_078697039.1

2. Methionine synthase, EC 2.1.1.13
   5-Methyltetrahydrofolate + L-Homocysteine => H+ + L-Methionine + 5,6,7,8-Tetrahydrofolate  (cytosol)
   Genes: WP_078695712.1 or WP_078697306.1

3. Methionine adenosyltransferase, EC 2.5.1.6
   ATP + H2O + L-Methionine => S-Adenosyl-L-methionine + Phosphate + Diphosphate  (cytosol)
   Genes: WP_078695114.1

4. Cytosine 5 methyltransferase, EC 2.1.1.37
   S-Adenosyl-L-methionine + Cytosine <=> S-Adenosyl-L-homocysteine + H+ + 5-Methylcytosine  (cytosol)

5. Methionine g lyase, EC 4.4.1.11
   H2O + L-Methionine => 2-Oxobutanoate + Ammonium + Methanethiol  (cytosol)
   Genes: WP_078696874.1

6. Homoserine O-succinyltransferase, EC 2.3.1.46
   L-Homoserine + Succinyl-CoA => CoA + O-Succinyl-L-homoserine  (cytosol)